RNA processing > organelle machinery > pre-RNA splicing > mitochondrial RNA splicing > CFM-type splicing factor families
Marchantia polymorpha, MapMan bin assignment (MapMan store resource 538)

Identifier: 16.6.1.2.20
Parent bin: RNA processing > organelle machinery > pre-RNA splicing > mitochondrial RNA splicing
Child terms with annotated genes: RNA processing > organelle machinery > pre-RNA splicing > mitochondrial RNA splicing > CFM-type splicing factor families > splicing factor (CFM9) (1)

RNA processing > organelle machinery > pre-RNA splicing > mitochondrial RNA splicing > CFM-type splicing factor families > splicing factor (CFM9) (1):
- mapoly0031s0027
